Fatty acid beta-oxidation in Paracidovorax anthurii

Class: Lipid metabolism. Proteins placed by automatic annotation (unreviewed entries).

Member: 3-hydroxyacyl-CoA dehydrogenase (EC 1.1.1.35). Genes: AX018_10732 (A0A328YHE4), AX018_103218 (A0A328YZ89), AX018_102018 (A0A328Z6A1)
  a (3S)-3-hydroxyacyl-CoA + NAD(+) = a 3-oxoacyl-CoA + NADH + H(+) [RHEA:22432]
